Peptidoglycan biosynthesis in Candidatus Entotheonella gemina

Class: Cell wall biogenesis. Proteins placed by automatic annotation (unreviewed entries).

Member: D-alanine--D-alanine ligase (EC 6.3.2.4). Genes: ddl (ETSY2_28860, W4M2N9)
  2 D-alanine + ATP = D-alanyl-D-alanine + ADP + phosphate + H(+) [RHEA:11224]
Member: UDP-N-acetylmuramate dehydrogenase (EC 1.3.1.98). Genes: murB (ETSY2_06700, W4MCZ8), murB (ETSY2_06705, W4MDE8)
  UDP-N-acetyl-alpha-D-muramate + NADP(+) = UDP-N-acetyl-3-O-(1-carboxyvinyl)-alpha-D-glucosamine + NADPH + H(+) [RHEA:12248]
Member: UDP-N-acetylmuramoyl-L-alanine--D-glutamate ligase (EC 6.3.2.9). Genes: murD (ETSY2_10155, W4MCG6)
  UDP-N-acetyl-alpha-D-muramoyl-L-alanine + D-glutamate + ATP = UDP-N-acetyl-alpha-D-muramoyl-L-alanyl-D-glutamate + ADP + phosphate + H(+) [RHEA:16429]
Member: UDP-N-acetylglucosamine 1-carboxyvinyltransferase (EC 2.5.1.7). Genes: murA (ETSY2_15190, W4M987)
  phosphoenolpyruvate + UDP-N-acetyl-alpha-D-glucosamine = UDP-N-acetyl-3-O-(1-carboxyvinyl)-alpha-D-glucosamine + phosphate [RHEA:18681]
Member: UDP-N-acetylmuramate--L-alanine ligase (EC 6.3.2.8). Genes: murC (ETSY2_06695, W4MDD4)
  UDP-N-acetyl-alpha-D-muramate + L-alanine + ATP = UDP-N-acetyl-alpha-D-muramoyl-L-alanine + ADP + phosphate + H(+) [RHEA:23372]
Member: UDP-N-acetylmuramoyl-L-alanyl-D-glutamate--2,6-diaminopimelate ligase (EC 6.3.2.13). Genes: murE (ETSY2_06670, W4MDD9)
  UDP-N-acetyl-alpha-D-muramoyl-L-alanyl-D-glutamate + meso-2,6-diaminopimelate + ATP = UDP-N-acetyl-alpha-D-muramoyl-L-alanyl-gamma-D-glutamyl-meso-2,6-diaminopimelate + ADP + phosphate + H(+) [RHEA:23676]
Member: UDP-N-acetylmuramoyl-tripeptide--D-alanyl-D-alanine ligase (EC 6.3.2.10). Genes: murF (ETSY2_06675, W4MD03)
  D-alanyl-D-alanine + UDP-N-acetyl-alpha-D-muramoyl-L-alanyl-gamma-D-glutamyl-meso-2,6-diaminopimelate + ATP = UDP-N-acetyl-alpha-D-muramoyl-L-alanyl-gamma-D-glutamyl-meso-2,6-diaminopimeloyl-D-alanyl-D-alanine + ADP + phosphate + H(+) [RHEA:28374]
Member: undecaprenyldiphospho-muramoylpentapeptide beta-N-acetylglucosaminyltransferase (EC 2.4.1.227). Genes: murG (ETSY2_16005, W4M8U4)
  di-trans,octa-cis-undecaprenyl diphospho-N-acetyl-alpha-D-muramoyl-L-alanyl-D-glutamyl-meso-2,6-diaminopimeloyl-D-alanyl-D-alanine + UDP-N-acetyl-alpha-D-glucosamine = di-trans,octa-cis-undecaprenyl diphospho-[N-acetyl-alpha-D-glucosaminyl-(1->4)]-N-acetyl-alpha-D-muramoyl-L-alanyl-D-glutamyl-meso-2,6-diaminopimeloyl-D-alanyl-D-alanine + UDP + H(+) [RHEA:31227]
Other members. Genes: ETSY2_39890 (W4LPW4)
